Organism: Thalassovita mangrovi. Proteins placed by automatic annotation (unreviewed entries).

Member: dTDP-4-dehydrorhamnose 3,5-epimerase (EC 5.1.3.13). Genes: rfbC (GR167_11055, A0A6L8LQQ1)
  dTDP-4-dehydro-6-deoxy-alpha-D-glucose = dTDP-4-dehydro-beta-L-rhamnose [RHEA:16969]
Member: dTDP-4-dehydrorhamnose reductase (EC 1.1.1.133). Genes: rfbD (GR167_11065, A0A6L8LIS4)
  dTDP-beta-L-rhamnose + NADP(+) = dTDP-4-dehydro-beta-L-rhamnose + NADPH + H(+) [RHEA:21796]

Pathway: dTDP-L-rhamnose biosynthesis (carbohydrate biosynthesis) in Thalassovita mangrovi.
